Pathway: Propanoate metabolism - Shewanella chilikensis
KEGG pathway schk00640
Organism: Shewanella chilikensis (Prokaryotes > Bacteria > other Gammaproteobacteria > Shewanella)
The steps and any description are KEGG's general ones. This genome's genes are matched to them by orthology.
Class: Metabolism > Carbohydrate metabolism

Methylcitrate cycle (module M00982, complete in this genome)
1) Oxaloacetate + Propanoyl-CoA <=> 2-Methylcitrate. 2-Methylcitrate + CoA <=> Propanoyl-CoA + Oxaloacetate + H2O (R00931, EC 2.3.3.5). Catalysed by 2-methylcitrate synthase: prpC (GII14_19800).
2) 2-Methylcitrate => 2-Methyl-trans-aconitate. 2-Methylcitrate <=> 2-Methyl-trans-aconitate + H2O (R11263, EC 4.2.1.117). Catalysed by 2-methylcitrate dehydratase (2-methyl-trans-aconitate forming): acnD (GII14_19805).
3) 2-Methyl-trans-aconitate <=> (Z)-But-2-ene-1,2,3-tricarboxylate (R11264, EC 5.3.3.-). Catalysed by 2-methylaconitate isomerase: prpF (GII14_19810).
4) (Z)-But-2-ene-1,2,3-tricarboxylate <=> (2S,3R)-3-Hydroxybutane-1,2,3-tricarboxylate. (2S,3R)-3-Hydroxybutane-1,2,3-tricarboxylate <=> (Z)-But-2-ene-1,2,3-tricarboxylate + H2O (R04425, EC 4.2.1.99). Catalysed by aconitate hydratase 2 / 2-methylisocitrate dehydratase: acnB (GII14_02125); aconitate hydratase A / 2-methylisocitrate dehydratase: acnA (GII14_17950).
5) (2S,3R)-3-Hydroxybutane-1,2,3-tricarboxylate <=> Succinate. (2S,3R)-3-Hydroxybutane-1,2,3-tricarboxylate <=> Pyruvate + Succinate (R00409, EC 4.1.3.30). Catalysed by isocitrate/methylisocitrate lyase: aceA (GII14_08310); methylisocitrate lyase: prpB (GII14_19795).
6) Succinate => Fumarate. Quinone + Succinate <=> Hydroquinone + Fumarate (R02164, EC 1.3.5.1). Catalysed by succinate dehydrogenase flavoprotein subunit: sdhA (GII14_08680); succinate dehydrogenase iron-sulfur subunit: sdhB (GII14_08685); succinate dehydrogenase cytochrome b subunit: sdhC (GII14_08670); succinate dehydrogenase membrane anchor subunit: sdhD (GII14_08675).
7) Fumarate => (S)-Malate. (S)-Malate <=> Fumarate + H2O (R01082, EC 4.2.1.2). Catalysed by fumarate hydratase, class I: GII14_10780; fumarate hydratase, class II: fumC (GII14_02540).
8) (S)-Malate => Oxaloacetate. (S)-Malate + NAD+ <=> Oxaloacetate + NADH + H+ (R00342, EC 1.1.1.37). Catalysed by malate dehydrogenase: mdh (GII14_04480).

Further reactions
Propenoyl-CoA <=> 3-Hydroxypropionyl-CoA. 3-Hydroxypropionyl-CoA <=> Propenoyl-CoA + H2O (R03045, EC 4.2.1.17). Catalysed by 3-hydroxyacyl-CoA dehydrogenase / enoyl-CoA hydratase / 3-hydroxybutyryl-CoA epimerase: fadJ (GII14_13450); 3-hydroxyacyl-CoA dehydrogenase / enoyl-CoA hydratase / 3-hydroxybutyryl-CoA epimerase / enoyl-CoA isomerase: fadB (GII14_00070).
3-Oxopropanoate => Acetyl-CoA. 3-Oxopropanoate + CoA + NAD+ <=> Acetyl-CoA + CO2 + NADH + H+ (R00705, EC 1.2.1.18, 1.2.1.27). Catalysed by malonate-semialdehyde dehydrogenase (acetylating) / methylmalonate-semialdehyde dehydrogenase: mmsA (GII14_09025), mmsA (GII14_16590).
3-Oxopropanoate => Acetyl-CoA. 3-Oxopropanoate + CoA + NADP+ <=> Acetyl-CoA + CO2 + NADPH + H+ (R00706, EC 1.2.1.18). Catalysed by malonate-semialdehyde dehydrogenase (acetylating) / methylmalonate-semialdehyde dehydrogenase: mmsA.
Propanoyl-CoA <=> Propionyladenylate. Propionyladenylate + CoA <=> AMP + Propanoyl-CoA (R00926, EC 6.2.1.1, 6.2.1.17). Catalysed by acetyl-CoA synthetase: acs (GII14_10125); propionyl-CoA synthetase: GII14_15060.
Propionyladenylate <=> Propanoate. ATP + Propanoate <=> Diphosphate + Propionyladenylate (R01354, EC 6.2.1.1, 6.2.1.17). Catalysed by acetyl-CoA synthetase: acs; propionyl-CoA synthetase: GII14_15060.
Propanoyl phosphate <=> Propanoyl-CoA. Propanoyl-CoA + Orthophosphate <=> Propanoyl phosphate + CoA (R00921, EC 2.3.1.8). Catalysed by phosphate acetyltransferase: GII14_13645.
2-Oxobutanoate <=> Propanoyl-CoA. 2-Oxobutanoate + CoA <=> Propanoyl-CoA + Formate (R06987, EC 2.3.1.54). Catalysed by formate C-acetyltransferase: pflB (GII14_13625).
Thiamin diphosphate + 2-Oxobutanoate => 2-(alpha-Hydroxypropyl)thiamine diphosphate. 2-Oxobutanoate + Thiamin diphosphate <=> 2-(alpha-Hydroxypropyl)thiamine diphosphate + CO2 (R10996, EC 1.2.4.4). Catalysed by 2-oxoisovalerate dehydrogenase E1 component subunit alpha: GII14_11810; 2-oxoisovalerate dehydrogenase E1 component subunit beta: GII14_11805.
2-(alpha-Hydroxypropyl)thiamine diphosphate + Enzyme N6-(lipoyl)lysine <=> Enzyme N6-(S-propyldihydrolipoyl)lysine + Thiamin diphosphate (R10997, EC 1.2.4.4). Catalysed by 2-oxoisovalerate dehydrogenase E1 component subunit alpha: GII14_11810; 2-oxoisovalerate dehydrogenase E1 component subunit beta: GII14_11805.
Enzyme N6-(S-propyldihydrolipoyl)lysine => Enzyme N6-(dihydrolipoyl)lysine + Propanoyl-CoA. Propanoyl-CoA + Enzyme N6-(dihydrolipoyl)lysine <=> CoA + Enzyme N6-(S-propyldihydrolipoyl)lysine (R10998, EC 2.3.1.168). Catalysed by 2-oxoisovalerate dehydrogenase E2 component (dihydrolipoyl transacylase): GII14_11800.
Enzyme N6-(dihydrolipoyl)lysine => Enzyme N6-(lipoyl)lysine. Enzyme N6-(dihydrolipoyl)lysine + NAD+ <=> Enzyme N6-(lipoyl)lysine + NADH + H+ (R07618, EC 1.8.1.4). Catalysed by dihydrolipoyl dehydrogenase: lpdA (GII14_02100).
Propanoate <=> Propanoyl phosphate. ATP + Propanoate <=> ADP + Propanoyl phosphate (R01353, EC 2.7.2.1). Catalysed by acetate kinase: GII14_13640.
Propenoyl-CoA => Propanoyl-CoA. Propanoyl-CoA + NADP+ <=> Propenoyl-CoA + NADPH + H+ (R00919, EC 1.3.1.-). Catalysed by acrylyl-CoA reductase (NADPH): GII14_20675.
3-Oxopropanoate <=> beta-Alanine. L-Alanine + 3-Oxopropanoate <=> Pyruvate + beta-Alanine (R00907, EC 2.6.1.18). Catalysed by beta-alanine--pyruvate transaminase: GII14_16585.
beta-Alanine <=> 3-Oxopropanoate. beta-Alanine + 2-Oxoglutarate <=> 3-Oxopropanoate + L-Glutamate (R00908, EC 2.6.1.19). Catalysed by 4-aminobutyrate aminotransferase / (S)-3-amino-2-methylpropionate transaminase / 5-aminovalerate transaminase: gabT (GII14_16515).
Acetyl-CoA => Malonyl-CoA. ATP + Acetyl-CoA + HCO3- <=> ADP + Orthophosphate + Malonyl-CoA (R00742, EC 6.4.1.2). Catalysed by acetyl-CoA carboxylase biotin carboxyl carrier protein: GII14_19015.
(S)-Methylmalonate semialdehyde => Propanoyl-CoA. (S)-Methylmalonate semialdehyde + CoA + NAD+ <=> Propanoyl-CoA + CO2 + NADH + H+ (R00935, EC 1.2.1.27). Catalysed by malonate-semialdehyde dehydrogenase (acetylating) / methylmalonate-semialdehyde dehydrogenase: mmsA.
Succinate <=> Succinyl-CoA. ATP + Succinate + CoA <=> ADP + Orthophosphate + Succinyl-CoA (R00405, EC 6.2.1.5). Catalysed by succinyl-CoA synthetase alpha subunit: sucD (GII14_08705); succinyl-CoA synthetase beta subunit: sucC (GII14_08700).
Methylglyoxal => Hydroxyacetone. Methylglyoxal + NADPH + H+ <=> Hydroxyacetone + NADP+ (R02528, EC 1.1.1.-). Catalysed by NADP-dependent alcohol dehydrogenase: GII14_00850, GII14_06005, GII14_20590.
Hydroxyacetone => Propane-1,2-diol. Propane-1,2-diol + NAD+ <=> Hydroxyacetone + NADH + H+ (R10717, EC 1.1.1.6). Catalysed by glycerol dehydrogenase: GII14_15245.
(S)-Lactaldehyde <=> Methylglyoxal. (S)-Lactaldehyde + NAD+ <=> Methylglyoxal + NADH + H+ (R10715, EC 1.1.1.6). Catalysed by glycerol dehydrogenase: GII14_15245.

Modules complete in this genome
Methylcitrate cycle (M00982)
